Pathway: Biotin metabolism - Silicimonas algicola
KEGG pathway salo00780
Organism: Silicimonas algicola (Prokaryotes > Bacteria > Alphaproteobacteria > Silicimonas)
Projected from a reference pathway through KEGG orthologs, so not all of it need apply to this organism.
Class: Metabolism > Metabolism of cofactors and vitamins

Biotin (vitamin H or vitamin B7) is the essential cofactor of biotin-dependent carboxylases, such as pyruvate carboxylase and acetyl-CoA carboxylase. Mammals cannot synthesize biotin, while in bacteria, fungi, and plants it is synthesized from pimelate thioester through different pathways. In E. coli and many organisms, pimelate thioester is derived from malonyl-ACP. The pathway starts with the methylation to malonyl-ACP methyl ester, followed by the fatty acid chain elongation cycle to form pimeloyl-ACP methyl ester, which is then demethylated to form pimeloyl-ACP. Pimeloyl-ACP is converted to biotin through the final four steps in the biotin bicyclic ring assembly, which are conserved among biotin-producing organisms. In B. subtilis, biotin is derived from pimeloyl-ACP formed by oxidative cleavage of long-chain acyl-ACPs. Some bacteria synthesize biotin from pimeloyl-CoA derived from pimelate. Biotin is covalently attached to biotin-dependent carboxylase by biotin protein ligase, also known as holocarboxylase synthase in mammals, to form an active holocarboxylase. After degradation of the biotinylated carboxylase into biocytin, it is further degraded by biotinidase to release free biotin, which is recycled in holocarboxylase synthesis. Biotin is catabolized by beta-oxidation of the valeric acid side chain or oxidation of sulfur in the heterocyclic ring.

## Pimeloyl-ACP biosynthesis, BioC-BioH pathway, malonyl-ACP => pimeloyl-ACP (module M00572, partly present)
1. Malonyl-[acyl-carrier protein] => Malonyl-[acp] methyl ester. Reaction R09543. No gene is listed for this step.
2. Malonyl-[acp] methyl ester => 3-Ketoglutaryl-[acp] methyl ester. Malonyl-[acp] methyl ester + Malonyl-[acyl-carrier protein] <=> 3-Ketoglutaryl-[acp] methyl ester + CO2 + Acyl-carrier protein (R10115, EC 2.3.1.179, 2.3.1.41). Catalysed by 3-oxoacyl-[acyl-carrier-protein] synthase I: EF888_03950; 3-oxoacyl-[acyl-carrier-protein] synthase II: fabF (EF888_13255).
3. 3-Ketoglutaryl-[acp] methyl ester => 3-Hydroxyglutaryl-[acp] methyl ester. 3-Ketoglutaryl-[acp] methyl ester + NADPH + H+ <=> 3-Hydroxyglutaryl-[acp] methyl ester + NADP+ (R10116, EC 1.1.1.100). Catalysed by 3-oxoacyl-[acyl-carrier protein] reductase: EF888_08260, EF888_10065, fabG (EF888_13275), EF888_13355, EF888_15860, EF888_15970, EF888_16310.
4. 3-Hydroxyglutaryl-[acp] methyl ester => Enoylglutaryl-[acp] methyl ester. 3-Hydroxyglutaryl-[acp] methyl ester <=> Enoylglutaryl-[acp] methyl ester + H2O (R10117, EC 4.2.1.59). Catalysed by 3-hydroxyacyl-[acyl-carrier-protein] dehydratase: fabZ (EF888_10575).
5. Enoylglutaryl-[acp] methyl ester => Glutaryl-[acp] methyl ester. Enoylglutaryl-[acp] methyl ester + NADPH + H+ <=> Glutaryl-[acp] methyl ester + NADP+ (R10118, EC 1.3.1.10). Catalysed by enoyl-[acyl-carrier protein] reductase I: EF888_03945, fabI (EF888_12575).
6. Glutaryl-[acp] methyl ester => 3-Ketopimeloyl-[acp] methyl ester. Glutaryl-[acp] methyl ester + Malonyl-[acyl-carrier protein] <=> 3-Ketopimeloyl-[acp] methyl ester + CO2 + Acyl-carrier protein (R10119, EC 2.3.1.179, 2.3.1.41). Catalysed by 3-oxoacyl-[acyl-carrier-protein] synthase I: EF888_03950; 3-oxoacyl-[acyl-carrier-protein] synthase II: fabF.
7. 3-Ketopimeloyl-[acp] methyl ester => 3-Hydroxypimeloyl-[acp] methyl ester. 3-Ketopimeloyl-[acp] methyl ester + NADPH + H+ <=> 3-Hydroxypimeloyl-[acp] methyl ester + NADP+ (R10120, EC 1.1.1.100). Catalysed by 3-oxoacyl-[acyl-carrier protein] reductase: EF888_08260, EF888_10065, fabG, EF888_13355, EF888_15860, EF888_15970, EF888_16310.
8. 3-Hydroxypimeloyl-[acp] methyl ester => Enoylpimeloyl-[acp] methyl ester. 3-Hydroxypimeloyl-[acp] methyl ester <=> Enoylpimeloyl-[acp] methyl ester + H2O (R10121, EC 4.2.1.59). Catalysed by 3-hydroxyacyl-[acyl-carrier-protein] dehydratase: fabZ.
9. Enoylpimeloyl-[acp] methyl ester => Pimeloyl-[acyl-carrier protein] methyl ester. Enoylpimeloyl-[acp] methyl ester + NADPH + H+ <=> Pimeloyl-[acyl-carrier protein] methyl ester + NADP+ (R10122, EC 1.3.1.10). Catalysed by enoyl-[acyl-carrier protein] reductase I: EF888_03945, fabI.
10. Pimeloyl-[acyl-carrier protein] methyl ester => Pimeloyl-[acyl-carrier protein]. Reaction R09725. No gene is listed for this step.

## Further reactions
- Biotin => Biotinyl-5'-AMP. ATP + Biotin <=> Diphosphate + Biotinyl-5'-AMP (R01074, EC 6.3.4.15). Catalysed by BirA family transcriptional regulator, biotin operon repressor / biotin---[acetyl-CoA-carboxylase] ligase: EF888_00920, EF888_13410.
- Biotinyl-5'-AMP => Holo-[carboxylase]. Biotinyl-5'-AMP + Apo-[carboxylase] <=> AMP + Holo-[carboxylase] (R05145, EC 6.3.4.15). Catalysed by BirA family transcriptional regulator, biotin operon repressor / biotin---[acetyl-CoA-carboxylase] ligase: EF888_00920, EF888_13410.

## Compounds on the reference map, across all species
L-Lysine; Urea; Biotin; 7,8-Diaminononanoate; Pimeloyl-CoA; 8-Amino-7-oxononanoate; Malonyl-[acyl-carrier protein]; Biotinyl-CoA; Dethiobiotin; Pimelate; Biocytin; Biotinyl-5'-AMP; Holo-[carboxylase]; Malonyl-[acp] methyl ester; Pimeloyl-[acyl-carrier protein]; Pimeloyl-[acyl-carrier protein] methyl ester; 3-Ketoglutaryl-[acp] methyl ester; 3-Hydroxyglutaryl-[acp] methyl ester; Enoylglutaryl-[acp] methyl ester; Glutaryl-[acp] methyl ester; 3-Ketopimeloyl-[acp] methyl ester; 3-Hydroxypimeloyl-[acp] methyl ester; Enoylpimeloyl-[acp] methyl ester; Bisnorbiotin; Tetranorbiotin; Biotin sulfoxide; Biotin sulfone; Long-chain acyl-[acyl-carrier protein]; 8-Amino-7-(carboxyamino)nonanoate

## Related pathways
- Fatty acid biosynthesis; Lysine degradation
